# Galactose metabolism - Bombus pyrosoma
KEGG pathway bpyo00052
Organism: Bombus pyrosoma (Eukaryotes > Animals > Insects > Hymenoptera)
Derived from the reference map by orthology, which does not show that the pathway is active here.
Class: Metabolism > Carbohydrate metabolism

Galactose degradation, Leloir pathway, galactose => alpha-D-glucose-1P (module M00632, complete in this genome)
(1) D-Galactose <=> alpha-D-Galactose (R10619, EC 5.1.3.3). Catalysed by aldose 1-epimerase: 122572294, 122572365, 122573386.
(2) alpha-D-Galactose => alpha-D-Galactose 1-phosphate. ATP + alpha-D-Galactose <=> ADP + alpha-D-Galactose 1-phosphate (R01092, EC 2.7.1.6). Catalysed by galactokinase: 122568919.
(3) alpha-D-Galactose 1-phosphate + UDP-glucose <=> UDP-alpha-D-galactose + D-Glucose 1-phosphate. UDP-glucose + alpha-D-Galactose 1-phosphate <=> D-Glucose 1-phosphate + UDP-alpha-D-galactose (R00955, EC 2.7.7.12). Catalysed by UDPglucose--hexose-1-phosphate uridylyltransferase: Galt (122573520).
(4) UDP-alpha-D-galactose <=> UDP-glucose. UDP-glucose <=> UDP-alpha-D-galactose (R00291, EC 5.1.3.2). Catalysed by UDP-glucose 4-epimerase: Gale (122566671), 122571974.

Further reactions
  D-Galactose <=> Galactitol. D-Galactose + NADH + H+ <=> Galactitol + NAD+ (R01093, EC 1.1.1.21). Catalysed by aldehyde reductase: 122575592, 122575593, 122575594, 122575595.
  D-Tagatose 6-phosphate <=> D-Tagatose 1,6-bisphosphate. D-Tagatose 6-phosphate + ATP <=> D-Tagatose 1,6-bisphosphate + ADP (R03236, EC 2.7.1.11). Catalysed by 6-phosphofructokinase 1: Pfk (122571878).
  D-Tagatose 6-phosphate <=> D-Tagatose 1,6-bisphosphate. CTP + D-Tagatose 6-phosphate <=> CDP + D-Tagatose 1,6-bisphosphate (R03237, EC 2.7.1.11). Catalysed by 6-phosphofructokinase 1: Pfk.
  D-Tagatose 6-phosphate <=> D-Tagatose 1,6-bisphosphate. UTP + D-Tagatose 6-phosphate <=> UDP + D-Tagatose 1,6-bisphosphate (R03238, EC 2.7.1.11). Catalysed by 6-phosphofructokinase 1: Pfk.
  D-Tagatose 6-phosphate <=> D-Tagatose 1,6-bisphosphate. ITP + D-Tagatose 6-phosphate <=> IDP + D-Tagatose 1,6-bisphosphate (R03239, EC 2.7.1.11). Catalysed by 6-phosphofructokinase 1: Pfk.
  D-Galactose <=> Galactitol. D-Galactose + NADPH + H+ <=> Galactitol + NADP+ (R01095, EC 1.1.1.21). Catalysed by aldehyde reductase: 122575592, 122575593, 122575594, 122575595.
  Lactose => alpha-D-Glucose + D-Galactose. Lactose + H2O <=> alpha-D-Glucose + D-Galactose (R01678, EC 3.2.1.23). Catalysed by beta-galactosidase: 122573785.
  alpha-D-Glucose <=> alpha-D-Glucose 6-phosphate. ATP + alpha-D-Glucose <=> ADP + alpha-D-Glucose 6-phosphate (R01786, EC 2.7.1.1). Catalysed by hexokinase: 122566758, Hex-A (122575617).
  Sucrose => D-Glucose + D-Fructose. Sucrose + H2O <=> D-Fructose + D-Glucose (R00801, EC 3.2.1.20). Catalysed by alpha-glucosidase: 122568556, 122568557, Hbg2 (122570016), 122570353; lysosomal alpha-glucosidase: 122571158.
  D-Glucose 1-phosphate <=> UDP-glucose. UTP + D-Glucose 1-phosphate <=> Diphosphate + UDP-glucose (R00289, EC 2.7.7.9). Catalysed by UTP--glucose-1-phosphate uridylyltransferase: UGP (122576762).
  D-Glucose 1-phosphate <=> alpha-D-Glucose 6-phosphate (R00959, EC 5.4.2.2). Catalysed by phosphoglucomutase: Pgm1 (122575976); phosphoglucomutase / phosphopentomutase: Pgm2a (122565694).

Modules complete in this genome
  Galactose degradation, Leloir pathway, galactose => alpha-D-glucose-1P (M00632)
  UDP-Gal biosynthesis, Gal => UDP-Gal (M00554)
